L-histidine degradation into L-glutamate in Pseudaquabacterium pictum

Class: Amino-acid degradation. Proteins placed by automatic annotation (unreviewed entries).

Sub-pathway: N-formimidoyl-L-glutamate from L-histidine
Step 1 of 3: histidine ammonia-lyase (EC 4.3.1.3). Genes: hutH (AQPW35_08380, A0A480AN04)
  L-histidine = trans-urocanate + NH4(+) [RHEA:21232]
Step 2 of 3: urocanate hydratase (EC 4.2.1.49). Genes: hutU (AQPW35_08390, A0A480ASK8)
  4-imidazolone-5-propanoate = trans-urocanate + H2O [RHEA:13101]
Step 3 of 3: imidazolonepropionase (EC 3.5.2.7). Genes: hutI (AQPW35_08430, A0A480ANX1)
  4-imidazolone-5-propanoate + H2O = N-formimidoyl-L-glutamate [RHEA:23660]
